A KEGG organism pathway
Organism: Sporisorium graminicola (Eukaryotes > Fungi > Basidiomycetes > Ustilaginomycetes)
Derived from the reference map by orthology, which does not show that the pathway is active here.

## Reaction sequence 1 (genes listed for only part of it)
(1) D-Glucose 1-phosphate => UDP-glucose. UTP + D-Glucose 1-phosphate <=> Diphosphate + UDP-glucose (R00289, EC 2.7.7.9). Catalysed by UTP--glucose-1-phosphate uridylyltransferase: EX895_002946.
(2) UDP-glucose => UDP-glucuronate. UDP-glucose + H2O + 2 NAD+ <=> UDP-glucuronate + 2 NADH + 2 H+ (R00286, EC 1.1.1.22). Catalysed by UDPglucose 6-dehydrogenase: EX895_000143.
(3) UDP-glucuronate <=> beta-D-Glucuronoside. Reaction R01383. No gene is listed for this step.
(4) beta-D-Glucuronoside => D-Glucuronate. Reaction R01478. No gene is listed for this step.
(5) D-Glucuronate <=> L-Gulonate. L-Gulonate + NADP+ <=> D-Glucuronate + NADPH + H+ (R01481, EC 1.1.1.2). Catalysed by alcohol dehydrogenase (NADP+): EX895_003945.
(6) L-Gulonate <=> L-Gulono-1,4-lactone. L-Gulono-1,4-lactone + H2O <=> L-Gulonate (R02933, EC 3.1.1.17). Catalysed by gluconolactonase: EX895_002967.
(7) L-Gulono-1,4-lactone => Ascorbate. L-Gulono-1,4-lactone + Oxygen <=> L-xylo-Hexulonolactone + Hydrogen peroxide (R03184, EC 1.1.3.8). Catalysed by L-gulonolactone oxidase: EX895_000068. Then: Ascorbate <=> L-xylo-Hexulonolactone (R00647). Non-enzymatic. Alternatively: L-Gulono-1,4-lactone + Oxygen <=> Ascorbate + Hydrogen peroxide (R10053, EC 1.1.3.8). Catalysed by L-gulonolactone oxidase: EX895_000068.

## Further reactions
* myo-Inositol => D-Glucuronate. myo-Inositol + Oxygen <=> D-Glucuronate + H2O (R01184, EC 1.13.99.1). Catalysed by inositol oxygenase: EX895_000047.
* D-Glucuronolactone <=> D-Glucarate. D-Glucuronolactone + NAD+ + 2 H2O <=> D-Glucarate + NADH + H+ (R02957, EC 1.2.1.3). Catalysed by aldehyde dehydrogenase (NAD+): EX895_004196, EX895_005160, EX895_005421, EX895_006496; aldehyde dehydrogenase family 7 member A1: EX895_001107.
* 2,5-Dioxopentanoate <=> 2-Oxoglutarate. 2,5-Dioxopentanoate + NADP+ + H2O <=> 2-Oxoglutarate + NADPH + H+ (R00264, EC 1.2.1.3). Catalysed by aldehyde dehydrogenase (NAD+): EX895_004196, EX895_005160, EX895_005421, EX895_006496.
* D-Arabinose <=> D-Arabinono-1,4-lactone. D-Arabinose + NAD+ <=> D-Arabinono-1,4-lactone + NADH + H+ (R01574, EC 1.1.1.116). Catalysed by D-arabinose 1-dehydrogenase: EX895_005336.

The pathway described above: Ascorbate and aldarate metabolism - Sporisorium graminicola
KEGG pathway sgra00053
Class: Metabolism > Carbohydrate metabolism
